Organism: Streptomyces glebosus. Proteins placed by automatic annotation (unreviewed entries).

Other members. Genes: lspA (Sgleb_55830, A0A640T5F1)

Pathway: lipoprotein biosynthesis (signal peptide cleavage) (protein modification) in Streptomyces glebosus.
